Hydrogenophaga_aromaticivorans_glc_nh3 (FreilichLab/Supplementary_methanogenesis): Citrate cycle (TCA cycle)
Organism: Hydrogenophaga aromaticivorans
12 reactions and 18 genes.
The model file names no subsystems; reactions are grouped by the subsystem or pathway that their identifiers have in BiGG, VMH, KEGG or MetaCyc, so a group may be only a fragment of its pathway.

1. (S)-malate:NAD+ oxidoreductase, EC 1.1.1.299, 1.1.1.37
   L-Malate + NAD <-> Oxaloacetate + H+ + NADH  (cytosol_0)
   Genes: fig_6666666_941697_peg_2168

2. acetyl CoA oxaloacetate C acetyltransferase thioester hydrolysing, EC 2.3.3.1, 2.3.3.16, 2.3.3.3
   Oxaloacetate + Acetyl-CoA + H2O -> H+ + CoA + Citrate  (cytosol_0)
   Genes: fig_6666666_941697_peg_1536 or fig_6666666_941697_peg_1468 or fig_6666666_941697_peg_2161 or fig_6666666_941697_peg_3231

3. citrate hydro lyase cis aconitate forming, EC 4.2.1.3, 4.2.1.4
   Citrate <-> cis-Aconitate + H2O  (cytosol_0)
   Genes: fig_6666666_941697_peg_2170 or fig_6666666_941697_peg_2181

4. isocitrate hydro lyase cis aconitate forming, EC 4.2.1.3
   Isocitrate <-> cis-Aconitate + H2O  (cytosol_0)
   Genes: fig_6666666_941697_peg_2170 or fig_6666666_941697_peg_2181

5. S malate hydro lyase fumarate forming, EC 4.2.1.2
   L-Malate <-> Fumarate + H2O  (cytosol_0)
   Genes: fig_6666666_941697_peg_1735 or fig_6666666_941697_peg_1736

6. Succinate:CoA ligase (ADP-forming), EC 6.2.1.5
   Succinate + CoA + ATP <-> Succinyl-CoA + Phosphate + ADP  (cytosol_0)
   Genes: fig_6666666_941697_peg_3390 and fig_6666666_941697_peg_3764 and fig_6666666_941697_peg_3389 and fig_6666666_941697_peg_3763

7. succinyl-CoA:enzyme N6-(dihydrolipoyl)lysine S-succinyltransferase, EC 2.3.1.61
   Dihydrolipoamide + Succinyl-CoA <-> CoA + S-Succinyldihydrolipoamide  (cytosol_0)
   Genes: fig_6666666_941697_peg_1615

8. 3-Carboxy-1-hydroxypropyl-ThPP:lipoamde, EC 1.2.4.2
   3-Carboxy-1-hydroxypropyl-ThPP + Lipoamide <-> TPP + S-Succinyldihydrolipoamide  (cytosol_0)
   Genes: fig_6666666_941697_peg_1616

9. 2-Oxoglutarate:Thiamin diphosphate 2-oxidoreductase(decarboxylating, EC 1.2.4.2
   H+ + TPP + 2-Oxoglutarate -> 3-Carboxy-1-hydroxypropyl-ThPP + CO2  (cytosol_0)
   Genes: fig_6666666_941697_peg_1616

10. Isocitrate:NAD+ oxidoreductase (decarboxylating), EC 1.1.1.286, 1.1.1.41
   NAD + Isocitrate -> NADH + CO2 + 2-Oxoglutarate  (cytosol_0)
   Genes: fig_6666666_941697_peg_3456

11. Isocitrate:NADP+ oxidoreductase (decarboxylating), EC 1.1.1.42
   NADP + Isocitrate <-> H+ + Oxalosuccinate + NADPH  (cytosol_0)
   Genes: fig_6666666_941697_peg_1228 or fig_6666666_941697_peg_1225

12. oxalosuccinate carboxy lyase 2 oxoglutarate forming, EC 1.1.1.42, 4.1.1.-
   H+ + Oxalosuccinate -> CO2 + 2-Oxoglutarate  (cytosol_0)
   Genes: fig_6666666_941697_peg_1228 or fig_6666666_941697_peg_1225